MapMan bin: RNA processing > organelle machinery > RNA modification > C-to-U RNA editing > PPR-type RNA editing factor activities > RNA editing factor (POCO)
Species: Utricularia gibba
Database: MapMan bin assignment (PLAZA 5.0)
Identifier: 16.11.3.3.4.20
Parent bin: RNA processing > organelle machinery > RNA modification > C-to-U RNA editing > PPR-type RNA editing factor activities

Genes assigned to this bin (4):
unitig_0.g604, unitig_21.g20689, unitig_46.g18436, unitig_60.g25478
